Reactions with no subsystem in Halopteris paniculata (part 4 of 13)
Subsystem of phaeogem Halopteris paniculata, a genome-scale metabolic model of Halopteris paniculata. It holds 1059 reactions and 3877 genes.

- 3 S-adenosyl-L-methionine + glycine -> 3 S-adenosyl-L-homocysteine + glycine betaine + 3 H+ in the cytosol. S-adenosyl-L-methionine:glycine N-methyltransferase [betaine-forming], encoded by H_paniculata_contig529_12674_1.
- glycine + γ-L-glutamyl-D-alanine + ATP -> norophthalmate + ADP + phosphate + H+ in the cytosol. RXN-20407, encoded by (H_paniculata_contig5333_12743_1) or (H_paniculata_contig1115_737_1).
- 4-hydroxy-L-threonine <-> glycine + glycolaldehyde in the cytosol. 4-hydroxy-L-threonine aldolase, encoded by (H_paniculata_contig2372_6413_1) or (H_paniculata_contig35934_9535_1 and H_paniculata_contig4222_10819_1) or (H_paniculata_contig35934_9535_1) or (H_paniculata_contig4222_10819_1) or (H_paniculata_contig8900_16784_1) or (H_paniculata_contig2372_6413_1 and H_paniculata_contig35934_9535_1 and H_paniculata_contig4222_10819_1).
- glyoxylate + dioxygen + H2O -> oxalate + hydrogen peroxide + H+ in the cytosol. glyoxylate oxidase, encoded by (H_paniculata_contig6590_14463_1) or (H_paniculata_contig19289_4867_1) or (H_paniculata_contig19546_4950_1).
- glyoxylate + NADPH + H+ -> glycolate + NADP+ in the cytosol. Glycolate:NADP+ oxidoreductase, encoded by H_paniculata_contig10135_113_1.
- an electron-transfer quinone + glycolate -> an electron-transfer quinol + glyoxylate in the cytosol. glycolate dehydrogenase, encoded by (H_paniculata_contig22349_5948_1) or (H_paniculata_contig10607_395_1).
- an electron-transfer quinol [cytosol] + 2 an oxidized c-type cytochrome [extracellular] -> an electron-transfer quinone [cytosol] + 2 H+ [cytosol] + 2 a reduced c-type cytochrome [extracellular]. RXN-15816, encoded by (H_paniculata_contig2103_5492_1) or (H_paniculata_contig3957_10277_1) or (H_paniculata_contig22362_5952_1) or (H_paniculata_contig59937_13655_1) or (H_paniculata_contig5520_12999_1) or (H_paniculata_contig468_11652_1) or (H_paniculata_contig7879_15897_1).
- an electron-transfer quinone + NADH + H+ -> an electron-transfer quinol + NAD+ in the cytosol. DPNH diaphorase, encoded by (H_paniculata_contig745_15429_1) or (H_paniculata_contig9317_17099_1) or (H_paniculata_contig6689_14580_1) or (H_paniculata_contig10736_465_1).
- an electron-transfer quinone + NAD(P)H + H+ -> an electron-transfer quinol + NAD(P)+ in the cytosol. NADH dehydrogenase (Menaquinone 7 & cpd00418 proton), encoded by predicted_C_okamuranus_12408_vs_H-paniculata_contig7585.
- 3β-hydroxy-4β-methyl-5α-cholest-7-ene-4α-carboxylate + NAD(P)+ -> 4α-methyl-5α-cholest-7-en-3-one + CO2 + NAD(P)H in the cytosol. 3beta-hydroxy-4beta-methyl-5alpha-cholest-7-ene-4alpha-, encoded by (H_paniculata_contig9039_16877_1) or (H_paniculata_contig947_17218_1) or (H_paniculata_contig947_17218_1 and H_paniculata_contig52281_12595_1) or (H_paniculata_contig52281_12595_1) or (H_paniculata_contig803_16050_1).
- a protein with a disulfide bond + NAD(P)H + H+ -> a protein with reduced L-cysteine residues + NAD(P)+ in the cytosol. NAD(P)H2:protein-disulfide oxidoreductase, encoded by (H_paniculata_contig178_4254_1) or (H_paniculata_contig329_8822_1) or (H_paniculata_contig1667_3768_1) or (H_paniculata_contig25921_7072_1) or (H_paniculata_contig4140_10647_1) or (H_paniculata_contig2018_5197_1) or (H_paniculata_contig4470_11271_1) or (H_paniculata_contig7530_15514_1) or (H_paniculata_contig4896_12049_1) or (H_paniculata_contig2020_5212_1) or (H_paniculata_contig12203_1400_1) or (H_paniculata_contig3504_9329_1) or (H_paniculata_contig9234_17027_1) or (H_paniculata_contig750_15479_1) or (H_paniculata_contig7271_15245_1) or (H_paniculata_contig34040_9096_1) or (H_paniculata_contig4588_11486_1) or (H_paniculata_contig24940_6782_1) or (H_paniculata_contig34040_9096_1 and H_paniculata_contig7860_15882_1) or (H_paniculata_contig5347_12762_1).
- L-aspartate + H2O + NAD(P)+ -> oxaloacetate + ammonium + NAD(P)H + H+ in the cytosol. L-aspartate:NAD+ oxidoreductase (deaminating), encoded by H_paniculata_contig62076_13945_1.
- D-glyceraldehyde 3-phosphate + phosphate + NAD(P)+ <-> 3-phospho-D-glyceroyl phosphate + NAD(P)H + H+ in the cytosol. D-Glyceraldehyde-3-phosphate:NAD+ oxidoreductase(phosphorylating), encoded by (H_paniculata_contig4444_11225_1) or (H_paniculata_contig7727_15750_1).
- nitrate + NAD(P)H + H+ -> nitrite + H2O + NAD(P)+ in the cytosol. NADH:nitrate oxidoreductase, encoded by H_paniculata_contig4284_10956_1.
- shikimate + NAD(P)+ -> 3-dehydroshikimate + NAD(P)H + H+ in the cytosol. shikimate:NAD+ 3-oxidoreductase, encoded by H_paniculata_contig10409_275_1.
- 2 nitric oxide + 2 dioxygen + NAD(P)H -> 2 nitrate + NAD(P)+ + H+ in the cytosol. nitric oxide dioxygenase, encoded by (H_paniculata_contig333_8923_1) or (H_paniculata_contig4075_10525_1) or (H_paniculata_contig22296_5930_1 and H_paniculata_contig8818_16731_1) or (H_paniculata_contig22296_5930_1) or (H_paniculata_contig2717_7431_1) or (H_paniculata_contig5614_13138_1) or (H_paniculata_contig5699_13242_1) or (H_paniculata_contig5614_13138_1 and H_paniculata_contig5614_13136_1 and H_paniculata_contig2717_7431_1) or (H_paniculata_contig8818_16731_1).
- D-glucopyranose 6-phosphate + NAD(P)+ -> 6-phospho D-glucono-1,5-lactone + NAD(P)H + H+ in the cytosol. RXN-14819, encoded by (H_paniculata_contig181_4376_1) or (H_paniculata_contig1585_3393_1) or (H_paniculata_contig2840_7751_1).
- NAD(P)H + H+ + dioxygen -> NAD(P)+ + hydrogen peroxide in the cytosol. NAD(P)H oxidase H2O2-forming, encoded by (H_paniculata_contig431_11002_1) or (H_paniculata_contig3602_9568_1) or (H_paniculata_contig1295_1843_1) or (H_paniculata_contig2695_7374_1) or (H_paniculata_contig12388_1498_1) or (H_paniculata_contig13571_2206_1) or (H_paniculata_contig6994_14940_1) or (H_paniculata_contig6827_14745_1).
- riboflavin + NAD(P)H + 2 H+ -> reduced riboflavin + NAD(P)+ in the cytosol. reduced-riboflavin:NADP+ oxidoreductase, encoded by H_paniculata_contig4478_11288_1.
- NAD(P)H + H+ + a uracil16 in tRNA -> a 5,6-dihydrouracil16 in tRNA + NAD(P)+ in the cytosol. Dus1p, encoded by (H_paniculata_contig10774_489_1) or (H_paniculata_contig10821_530_1) or (H_paniculata_contig3434_9169_1) or (H_paniculata_contig46414_11589_1) or (H_paniculata_contig10821_530_1 and H_paniculata_contig6500_14346_1) or (H_paniculata_contig6500_14346_1).
- a uracil17 in tRNA + NAD(P)H + H+ -> a 5,6-dihydrouracil17 in tRNA + NAD(P)+ in the cytosol. Dus1p, encoded by (H_paniculata_contig10774_489_1) or (H_paniculata_contig10821_530_1) or (H_paniculata_contig3434_9169_1) or (H_paniculata_contig46414_11589_1) or (H_paniculata_contig10821_530_1 and H_paniculata_contig6500_14346_1) or (H_paniculata_contig6500_14346_1).
- a uracil20 in tRNA + NAD(P)H + H+ -> a 5,6-dihydrouracil20 in tRNA + NAD(P)+ in the cytosol. Dus2p, encoded by (H_paniculata_contig10774_489_1) or (H_paniculata_contig931_17092_1) or (H_paniculata_contig5_12217_1).
- a uracil47 in tRNA + NAD(P)H + H+ -> a 5,6-dihydrouracil47 in tRNA + NAD(P)+ in the cytosol. Dus3p, encoded by (H_paniculata_contig258_7025_1) or (H_paniculata_contig9215_17018_1).
- 2 (2E,6E)-farnesyl diphosphate + NAD(P)H + H+ -> squalene + 2 diphosphate + NAD(P)+ in the cytosol. Squalene synthase, encoded by (H_paniculata_contig12562_1609_1) or (H_paniculata_contig6882_14805_1).
- aurachin C + dioxygen + NAD(P)H + H+ -> 4-hydroxy-2-methyl-3-oxo-4-farnesyl-3,4-dihydroquinoline-1-oxide + NAD(P)+ + H2O in the cytosol. RXN-17335, encoded by (H_paniculata_contig493_12108_1) or (H_paniculata_contig570_13248_1) or (H_paniculata_contig2989_8117_1) or (H_paniculata_contig6154_13869_1).
- biliverdin-IX β + NAD(P)H + H+ -> bilirubin-IX β + NAD(P)+ in the cytosol. RXN-18345, encoded by H_paniculata_contig4478_11288_1.
- (3R,5S)-3-hydroxy-1-pyrroline-5-carboxylate + 2 H+ + NAD(P)H -> trans-4-hydroxy-L-proline + NAD(P)+ in the cytosol. RXN66-546, encoded by (H_paniculata_contig7037_14992_1) or (H_paniculata_contig7870_15891_1).
- nitrite + 3 NADH + 5 H+ -> ammonium + 2 H2O + 3 NAD+ in the cytosol. ammonium-hydroxide:NADP+ oxidoreductase, encoded by H_paniculata_contig28296_7726_1.
- (R)-2-hydroxyglutarate + oxaloacetate <-> 2-oxoglutarate + (R)-malate in the cytosol. RXN-18433, encoded by (H_paniculata_contig996_17541_1) or (H_paniculata_contig5379_12806_1).
- phytanoyl-CoA + 2-oxoglutarate + dioxygen -> 2-hydroxyphytanoyl-CoA + succinate + CO2 in the cytosol. phytanoyl-CoA, 2-oxoglutarate:oxygen oxidoreductase, encoded by (H_paniculata_contig21790_5763_1) or (H_paniculata_contig9861_17481_1) or (H_paniculata_contig6679_14562_1).
- (S)-2-hydroxyglutarate + an oxidized electron carrier <-> 2-oxoglutarate + a reduced two electron carrier in the cytosol. 2-hydroxyglutarate dehydrogenase, encoded by (H_paniculata_contig52899_12672_1 and H_paniculata_contig39455_10251_1) or (H_paniculata_contig996_17541_1) or (H_paniculata_contig5379_12806_1).
- a [hypoxia inducible factor (HIF) α subunit]-L-proline + 2-oxoglutarate + dioxygen -> a [hypoxia inducible factor (HIF) α subunit]-trans 4-hyroxy-L-proline + succinate + CO2 in the cytosol. collagen proline hydroxylase, encoded by (H_paniculata_contig32_8613_1) or (H_paniculata_contig6104_13809_1).
- a [hypoxia inducible factor (HIF) α subunit]-L-asparagine + 2-oxoglutarate + dioxygen -> a [hypoxia inducible factor (HIF) α subunit]-(3S)-hydroxy-L-asparagine + succinate + CO2 in the cytosol. HIF hydroxylase, encoded by (H_paniculata_contig4656_11610_1) or (H_paniculata_contig4339_11061_1).
- a methylated nucleobase within DNA + dioxygen + 2-oxoglutarate -> a nucleobase within DNA + CO2 + formaldehyde + succinate in the cytosol. oxidative DNA demethylase, encoded by (H_paniculata_contig1636_3639_1 and H_paniculata_contig956_17276_1 and H_paniculata_contig1460_2760_1 and H_paniculata_contig361_9582_1 and H_paniculata_contig12478_1552_1 and H_paniculata_contig2732_7480_1 and H_paniculata_contig270_7391_1) or (H_paniculata_contig14032_2466_1) or (H_paniculata_contig3640_9642_1) or (H_paniculata_contig2186_5772_1) or (H_paniculata_contig1125_799_1).
- a [histone H3] N6,N6-dimethyl-L-lysine-36 + 2 2-oxoglutarate + 2 dioxygen -> a [histone H3]-L-lysine-36 + 2 succinate + 2 formaldehyde + 2 CO2 in the cytosol. [histone-H3]-lysine-36 demethylase, encoded by (H_paniculata_contig1825_4448_1) or (H_paniculata_contig1566_3286_1) or (H_paniculata_contig2191_5787_1) or (H_paniculata_contig22840_6099_1) or (H_paniculata_contig4656_11610_1) or (H_paniculata_contig5715_13266_1) or (H_paniculata_contig10812_525_1) or (H_paniculata_contig7961_15988_1) or (H_paniculata_contig5431_12881_1) or (H_paniculata_contig1475_2837_1 and H_paniculata_contig5715_13266_1) or (H_paniculata_contig1475_2837_1) or (H_paniculata_contig4800_11884_1) or (H_paniculata_contig630_14079_1) or (H_paniculata_contig5857_13460_1).
- 3 S-adenosyl-L-methionine + a [histone H3]-L-lysine-36 -> 3 S-adenosyl-L-homocysteine + a [histone H3] N6,N6,N6-trimethyl-L-lysine-36 + 3 H+ in the cytosol. RXN-20619, encoded by (H_paniculata_contig11659_1068_1) or (H_paniculata_contig2992_8124_1) or (H_paniculata_contig3760_9884_1) or (H_paniculata_contig6386_14192_1) or (H_paniculata_contig19443_4918_1) or (H_paniculata_contig4738_11771_1) or (H_paniculata_contig823_16250_1) or (H_paniculata_contig8558_16531_1) or (H_paniculata_contig8615_16576_1) or (H_paniculata_contig279_7624_1) or (H_paniculata_contig1510_3028_1) or (H_paniculata_contig1470_2810_1) or (H_paniculata_contig3913_10188_1) or (H_paniculata_contig189_4716_1) or (H_paniculata_contig7720_15742_1) or (H_paniculata_contig22_5814_1) or (H_paniculata_contig3883_10136_1) or (H_paniculata_contig12732_1721_1) or (H_paniculata_contig3050_8264_1) or (H_paniculata_contig6967_14905_1) or (H_paniculata_contig641_14222_1) or (H_paniculata_contig1826_4453_1) or (H_paniculata_contig6433_14244_1) or (H_paniculata_contig20124_5184_1) or (H_paniculata_contig11974_1251_1) or (H_paniculata_contig66985_14592_1) or (H_paniculata_contig6458_14283_1) or (H_paniculata_contig1251_1577_1) or (H_paniculata_contig63115_14098_1 and H_paniculata_contig45681_11451_1) or (H_paniculata_contig342_9136_1) or (H_paniculata_contig464_11583_1) or (H_paniculata_contig3989_10337_1) or (H_paniculata_contig5340_12755_1 and H_paniculata_contig8615_16576_1 and H_paniculata_contig881_16725_1 and H_paniculata_contig3597_9544_1) or (H_paniculata_contig20435_5298_1) or (H_paniculata_contig2042_5293_1) or (H_paniculata_contig1650_3702_1) or (H_paniculata_contig21469_5652_1) or (H_paniculata_contig22860_6106_1) or (H_paniculata_contig7134_15112_1) or (H_paniculata_contig5340_12755_1) or (H_paniculata_contig14972_2954_1) or (H_paniculata_contig1201_1289_1) or (H_paniculata_contig11659_1068_1 and H_paniculata_contig12339_1477_1) or (H_paniculata_contig31336_8463_1) or (H_paniculata_contig34123_9116_1 and H_paniculata_contig36738_9712_1) or (H_paniculata_contig45681_11451_1) or (H_paniculata_contig881_16725_1) or (H_paniculata_contig4454_11245_1) or (H_paniculata_contig1727_4046_1) or (H_paniculata_contig2061_5351_1) or (H_paniculata_contig4454_11245_1 and H_paniculata_contig14598_2754_1) or (H_paniculata_contig27462_7514_1) or (H_paniculata_contig5176_12510_1 and H_paniculata_contig57612_13339_1 and H_paniculata_contig28798_7847_1 and H_paniculata_contig25611_6975_1 and H_paniculata_contig7161_15137_1 and H_paniculata_contig17502_4146_1 and H_paniculata_contig40089_10395_1 and H_paniculata_contig5176_12511_1 and H_paniculata_contig2425_6566_1 and H_paniculata_contig42788_10946_1) or (H_paniculata_contig2_5110_1) or (H_paniculata_contig5558_13061_1) or (H_paniculata_contig5053_12318_1) or (H_paniculata_contig4074_10523_1) or (H_paniculata_contig32055_8631_1).
- 7-[(3S)-(3-amino-3-carboxypropyl)]-wyosine37 in tRNAPhe + 2-oxoglutarate + dioxygen -> 7-(2-hydroxy-3-amino-3-carboxypropyl)-wyosine37 in tRNAPhe + succinate + CO2 in the cytosol. RXN-14538, encoded by H_paniculata_contig9445_17196_1.
- S-adenosyl-L-methionine + 7-(2-hydroxy-3-amino-3-carboxypropyl)-wyosine37 in tRNAPhe -> 7-[4-methoxy-(2-hydroxy-3-amino-3-carboxypropyl)]-wyosine37 in tRNAPhe + S-adenosyl-L-homocysteine in the cytosol. RXN-14539, encoded by H_paniculata_contig9445_17196_1.
- S-adenosyl-L-methionine + 7-[4-methoxy-(2-hydroxy-3-amino-3-carboxypropyl)]-wyosine37 in tRNAPhe + CO2 -> 2-hydroxy-wybutosine37 in tRNAPhe + S-adenosyl-L-homocysteine + 2 H+ in the cytosol. RXN-14540, encoded by H_paniculata_contig9445_17196_1.
- (S)-2-hydroxyglutarate + NAD+ <-> 2-oxoglutarate + NADH + H+ in the cytosol. (S)-alpha-hydroxyglutarate dehydrogenase, encoded by (H_paniculata_contig4746_11791_1) or (H_paniculata_contig4906_12070_1) or (H_paniculata_contig161_3527_1 and H_paniculata_contig11512_978_1) or (H_paniculata_contig11512_978_1) or (H_paniculata_contig8433_16432_1).
- (R)-2-hydroxyglutarate + pyruvate <-> 2-oxoglutarate + (R)-lactate in the cytosol. RXN-18432, encoded by (H_paniculata_contig996_17541_1) or (H_paniculata_contig5379_12806_1).
- an N1-methyladenine in DNA + 2-oxoglutarate + dioxygen -> an adenine in DNA + CO2 + formaldehyde + succinate in the cytosol. oxidative DNA demethylase, encoded by (H_paniculata_contig14032_2466_1) or (H_paniculata_contig3640_9642_1) or (H_paniculata_contig2186_5772_1) or (H_paniculata_contig1636_3639_1 and H_paniculata_contig956_17276_1 and H_paniculata_contig1460_2760_1 and H_paniculata_contig361_9582_1 and H_paniculata_contig12478_1552_1 and H_paniculata_contig2732_7480_1 and H_paniculata_contig270_7391_1) or (H_paniculata_contig1125_799_1).
- an N3-methylcytosine in DNA + 2-oxoglutarate + dioxygen -> a cytosine in DNA + CO2 + formaldehyde + succinate + H+ in the cytosol. oxidative DNA demethylase, encoded by (H_paniculata_contig14032_2466_1) or (H_paniculata_contig3640_9642_1) or (H_paniculata_contig2186_5772_1) or (H_paniculata_contig1636_3639_1 and H_paniculata_contig956_17276_1 and H_paniculata_contig1460_2760_1 and H_paniculata_contig361_9582_1 and H_paniculata_contig12478_1552_1 and H_paniculata_contig2732_7480_1 and H_paniculata_contig270_7391_1) or (H_paniculata_contig1125_799_1).
- S-adenosyl-L-methionine + a cytosine in DNA -> a 5-methylcytosine in DNA + S-adenosyl-L-homocysteine + H+ in the cytosol. DNA (cytosine-5-)-methyltransferase, encoded by (H_paniculata_contig8_16019_1) or (H_paniculata_contig9744_17408_1).
- a cytosine in DNA + H2O -> a uracil in DNA + ammonia in the cytosol. single-stranded DNA(cytosine) aminohydrolase, no gene assigned.
- a uracil in DNA + H2O -> a DNA containing an apurinic/apyrimidinic site + uracil in the cytosol. UDG (ambiguous), encoded by (H_paniculata_contig4179_10729_1) or (H_paniculata_contig32948_8833_1).
- 5,6-dihydrouracil + NAD+ <-> uracil + NADH + H+ in the cytosol. dihydropyrimidine dehydrogenase (NAD+), encoded by H_paniculata_contig826_16280_1.
- 1-methyl-dAMP + 2-oxoglutarate + dioxygen -> dAMP + formaldehyde + succinate + CO2 in the cytosol. oxidative DNA demethylase, encoded by (H_paniculata_contig14032_2466_1) or (H_paniculata_contig3640_9642_1) or (H_paniculata_contig2186_5772_1) or (H_paniculata_contig1636_3639_1 and H_paniculata_contig956_17276_1 and H_paniculata_contig1460_2760_1 and H_paniculata_contig361_9582_1 and H_paniculata_contig12478_1552_1 and H_paniculata_contig2732_7480_1 and H_paniculata_contig270_7391_1) or (H_paniculata_contig1125_799_1).
- a [histone H3] N6,N6,N6-trimethyl-L-lysine-4 + 3 2-oxoglutarate + 3 dioxygen -> a [histone H3]-L-lysine-4 + 3 succinate + 3 formaldehyde + 3 CO2 in the cytosol. histone H3-tri/di/monomethyl-lysine-4 demethylase, encoded by H_paniculata_contig7182_15159_1.
- 3 S-adenosyl-L-methionine + a [histone H3]-L-lysine-4 -> 3 S-adenosyl-L-homocysteine + 3 H+ + a [histone H3] N6,N6,N6-trimethyl-L-lysine-4 in the cytosol. RXN-20616, encoded by (H_paniculata_contig3913_10188_1) or (H_paniculata_contig6967_14905_1) or (H_paniculata_contig641_14222_1) or (H_paniculata_contig1826_4453_1) or (H_paniculata_contig8615_16576_1) or (H_paniculata_contig22_5814_1) or (H_paniculata_contig6386_14192_1) or (H_paniculata_contig3050_8264_1) or (H_paniculata_contig1510_3028_1) or (H_paniculata_contig1470_2810_1) or (H_paniculata_contig6433_14244_1) or (H_paniculata_contig4738_11771_1) or (H_paniculata_contig8558_16531_1) or (H_paniculata_contig279_7624_1) or (H_paniculata_contig189_4716_1) or (H_paniculata_contig20124_5184_1) or (H_paniculata_contig11974_1251_1) or (H_paniculata_contig66985_14592_1) or (H_paniculata_contig6458_14283_1) or (H_paniculata_contig3760_9884_1) or (H_paniculata_contig2992_8124_1) or (H_paniculata_contig19443_4918_1) or (H_paniculata_contig7720_15742_1) or (H_paniculata_contig1251_1577_1) or (H_paniculata_contig12732_1721_1) or (H_paniculata_contig11659_1068_1) or (H_paniculata_contig3883_10136_1) or (H_paniculata_contig63115_14098_1 and H_paniculata_contig45681_11451_1) or (H_paniculata_contig342_9136_1) or (H_paniculata_contig464_11583_1) or (H_paniculata_contig3989_10337_1) or (H_paniculata_contig5340_12755_1 and H_paniculata_contig8615_16576_1 and H_paniculata_contig881_16725_1 and H_paniculata_contig3597_9544_1) or (H_paniculata_contig823_16250_1) or (H_paniculata_contig20435_5298_1) or (H_paniculata_contig2042_5293_1) or (H_paniculata_contig1650_3702_1) or (H_paniculata_contig21469_5652_1) or (H_paniculata_contig22860_6106_1) or (H_paniculata_contig7134_15112_1) or (H_paniculata_contig4074_10523_1 and H_paniculata_contig24139_6534_1) or (H_paniculata_contig5340_12755_1) or (H_paniculata_contig14972_2954_1) or (H_paniculata_contig1201_1289_1) or (H_paniculata_contig11659_1068_1 and H_paniculata_contig12339_1477_1) or (H_paniculata_contig31336_8463_1) or (H_paniculata_contig34123_9116_1 and H_paniculata_contig36738_9712_1) or (H_paniculata_contig45681_11451_1) or (H_paniculata_contig881_16725_1) or (H_paniculata_contig4454_11245_1) or (H_paniculata_contig1727_4046_1) or (H_paniculata_contig2061_5351_1) or (H_paniculata_contig4454_11245_1 and H_paniculata_contig14598_2754_1) or (H_paniculata_contig5558_13061_1) or (H_paniculata_contig5053_12318_1) or (H_paniculata_contig4074_10523_1) or (H_paniculata_contig27462_7514_1) or (H_paniculata_contig5176_12510_1 and H_paniculata_contig57612_13339_1 and H_paniculata_contig28798_7847_1 and H_paniculata_contig25611_6975_1 and H_paniculata_contig7161_15137_1 and H_paniculata_contig17502_4146_1 and H_paniculata_contig40089_10395_1 and H_paniculata_contig5176_12511_1 and H_paniculata_contig2425_6566_1 and H_paniculata_contig42788_10946_1) or (H_paniculata_contig2_5110_1) or (H_paniculata_contig32055_8631_1).
- L-kynurenine + 2-oxoglutarate -> kynurenate + L-glutamate + H2O + H+ in the cytosol. RXN-21858, encoded by H_paniculata_contig3454_9219_1.
- L-glutamate + a tRNAGlx + ATP -> an L-glutamyl-[tRNAGlx] + diphosphate + AMP in the cytosol. L-glutamate:tRNAGlx ligase (AMP-forming), encoded by H_paniculata_contig1819_4420_1.
- L-glutamate + L-alanine + ATP -> γ-L-glutamyl-D-alanine + ADP + phosphate + H+ in the cytosol. RXN-20406, encoded by H_paniculata_contig2312_6221_1.
- a (6S)-5-formyltetrahydrofolate + L-glutamate -> N-formyl-L-glutamate + a tetrahydrofolate + H+ in the cytosol. glutamate formimidoyltransferase, encoded by H_paniculata_contig475_11798_1.
- a (6S)-5-formyltetrahydrofolate + ATP + L-glutamate -> a (6S)-5-formyltetrahydrofolate + ADP + phosphate in the cytosol. RXN-6341, encoded by (H_paniculata_contig2950_8026_1) or (H_paniculata_contig216_5697_1) or (H_paniculata_contig667_14554_1) or (H_paniculata_contig1115_737_1) or (H_paniculata_contig50674_12340_1) or (H_paniculata_contig14405_2652_1).
- 3-hydroxy-L-kynurenine + 2-oxoglutarate -> xanthurenate + L-glutamate + H2O in the cytosol. RXN-21859, encoded by H_paniculata_contig3454_9219_1.
- 1-methyl-dATP + 2-oxoglutarate + dioxygen -> dATP + formaldehyde + succinate + CO2 in the cytosol. oxidative DNA demethylase, encoded by (H_paniculata_contig2186_5772_1) or (H_paniculata_contig3640_9642_1) or (H_paniculata_contig14032_2466_1) or (H_paniculata_contig1636_3639_1 and H_paniculata_contig956_17276_1 and H_paniculata_contig1460_2760_1 and H_paniculata_contig361_9582_1 and H_paniculata_contig12478_1552_1 and H_paniculata_contig2732_7480_1 and H_paniculata_contig270_7391_1) or (H_paniculata_contig1125_799_1).
- dATP + 2 H2O -> 2 phosphate + 2 H+ + dAMP in the cytosol. RXN-14195, encoded by (H_paniculata_contig191_4786_1) or (H_paniculata_contig71_15060_1).
- dATP + 2 hydroxyl radical -> 2-hydroxy-dATP + H2O in the cytosol. RXN-14290, no gene assigned.
- 2-hydroxy-dATP + H2O -> 2-hydroxy-dAMP + diphosphate + H+ in the cytosol. (2'-deoxy) ribonucleoside 5'-triphosphate pyrophosphohydrolase, encoded by H_paniculata_contig27376_7493_1.
- N1-methyladenine + dioxygen + 2-oxoglutarate -> adenine + CO2 + formaldehyde + succinate in the cytosol. oxidative DNA demethylase, encoded by (H_paniculata_contig3640_9642_1) or (H_paniculata_contig14032_2466_1) or (H_paniculata_contig2186_5772_1) or (H_paniculata_contig1636_3639_1 and H_paniculata_contig956_17276_1 and H_paniculata_contig1460_2760_1 and H_paniculata_contig361_9582_1 and H_paniculata_contig12478_1552_1 and H_paniculata_contig2732_7480_1 and H_paniculata_contig270_7391_1) or (H_paniculata_contig1125_799_1).
- adenine + 2 hydroxyl radical -> isoguanine + H2O in the cytosol. RXN-15139, no gene assigned.
- an N1-ethyladenine in DNA + 2-oxoglutarate + dioxygen -> an adenine in DNA + acetaldehyde + succinate + CO2 in the cytosol. oxidative DNA demethylase, encoded by (H_paniculata_contig14032_2466_1) or (H_paniculata_contig3640_9642_1) or (H_paniculata_contig2186_5772_1) or (H_paniculata_contig1636_3639_1 and H_paniculata_contig956_17276_1 and H_paniculata_contig1460_2760_1 and H_paniculata_contig361_9582_1 and H_paniculata_contig12478_1552_1 and H_paniculata_contig2732_7480_1 and H_paniculata_contig270_7391_1) or (H_paniculata_contig1125_799_1).
- thymine + 2-oxoglutarate + dioxygen -> 5-hydroxymethyluracil + succinate + CO2 in the cytosol. Thymine,2-oxoglutarate:oxygen oxidoreductase (7-hydroxylating), encoded by H_paniculata_contig496_12151_1.
- (R)-lactate + H+ <-> (R)-lactic acid in the cytosol. RXN-22604, no gene assigned.
- (R)-lactic acid <-> (S)-lactic acid in the cytosol. LacR, no gene assigned.
- cholesterol + a reduced two electron carrier + dioxygen -> 25-hydroxycholesterol + an oxidized electron carrier + H2O in the cytosol. cholesterol 25-hydroxylase, encoded by H_paniculata_contig1933_4884_1.
- (25R)-3α,7α,12α-trihydroxy-5β-cholestanoyl-CoA + H2O + an oxidized electron carrier <-> (24R,25R)-3α,7α,12α,24-tetrahydroxy-5β-cholestanoyl CoA + a reduced two electron carrier in the cytosol. (25R)-3alpha,7alpha,12alpha-trihydroxy-5beta-cholestan-26-oyl-CoA:acceptor 24-oxidoreductase (24R-hydroxylating), encoded by (H_paniculata_contig1993_5088_1) or (H_paniculata_contig2416_6540_1).
- all-trans-retinol + a reduced two electron carrier -> all-trans-13,14-dihydroretinol + an oxidized electron carrier in the cytosol. (13,14)-all-trans-retinol saturase, encoded by H_paniculata_contig14662_2787_1 and H_paniculata_contig4387_11120_1 and H_paniculata_contig7037_14991_1.
- an oxidized electron carrier + β-D-cellobiose <-> a reduced two electron carrier + cellobiono-1,5-lactone in the cytosol. CBOR, encoded by H_paniculata_contig2756_7544_1.
- NADPH + an oxidized electron carrier + H+ <-> NADP+ + a reduced two electron carrier in the cytosol. NADPH dehydrogenase, encoded by (H_paniculata_contig852_16491_1) or (H_paniculata_contig71_15061_1) or (H_paniculata_contig10736_465_1) or (H_paniculata_contig178_4255_1) or (H_paniculata_contig11324_853_1 and H_paniculata_contig15231_3079_1).
- a uridine34 in tRNA + a [protein]-S-sulfanyl-L-cysteine + ATP + a reduced two electron carrier -> a 2-thiouridine34 in tRNA + a [protein]-L-cysteine + AMP + diphosphate + an oxidized electron carrier + H+ in the cytosol. RXN-16820, encoded by (H_paniculata_contig34798_9278_1) or (H_paniculata_contig394_10240_1).
- 15-cis-phytoene + 5 an oxidized electron carrier -> all-trans-3,4-didehydrolycopene + 5 a reduced two electron carrier in the cytosol. 15-cis-phytoene:acceptor oxidoreductase (3,4-didehydrolycopene-forming), encoded by H_paniculata_contig9321_17104_1.
- L-cysteine + a carboxy-adenylated-[ThiS sulfur-carrier protein] + a reduced two electron carrier -> L-alanine + a thiocarboxylated-[ThiS sulfur-carrier protein] + AMP + an oxidized electron carrier + 2 H+ in the cytosol. RXN-20037, encoded by (H_paniculata_contig47400_11779_1) or (H_paniculata_contig21616_5704_1) or (H_paniculata_contig21616_5704_1 and H_paniculata_contig33625_8999_1) or (H_paniculata_contig7005_14957_1 and H_paniculata_contig13155_1974_1) or (H_paniculata_contig13155_1974_1) or (H_paniculata_contig7005_14957_1) or (H_paniculata_contig29973_8134_1) or (H_paniculata_contig5057_12322_1) or (H_paniculata_contig8111_16132_1).
- 4,4'-diapolycopene-4-al + H2O + an oxidized electron carrier -> 4,4'-diapolycopene-4-oate + a reduced two electron carrier + H+ in the cytosol. RXN-18993, encoded by H_paniculata_contig2372_6411_1 and H_paniculata_contig2372_6412_1.
- MoO2-molybdopterin cofactor + L-cysteine + a reduced two electron carrier -> Mo(O)(S)-molybdopterin cofactor + L-alanine + H2O + an oxidized electron carrier in the cytosol. RXN-21548, encoded by (H_paniculata_contig3252_8746_1) or (H_paniculata_contig994_17527_1) or (H_paniculata_contig2027_5242_1).
- a reduced two electron carrier + hydrogen peroxide -> an oxidized electron carrier + 2 H2O in the cytosol. catalase-peroxidase, encoded by (H_paniculata_contig3357_8987_1 and H_paniculata_contig4491_11306_1 and H_paniculata_contig8896_16777_1 and H_paniculata_contig12030_1298_1 and H_paniculata_contig37477_9862_1) or (H_paniculata_contig620_13933_1) or (H_paniculata_contig13903_2393_1).
- selenate + a reduced two electron carrier -> selenite + H2O + an oxidized electron carrier in the cytosol. selenate reductase, encoded by (H_paniculata_contig1295_1843_1) or (H_paniculata_contig431_11002_1).
- L-selenocysteine + a reduced two electron carrier -> L-alanine + selenide + an oxidized electron carrier + 2 H+ in the cytosol. L-selenocysteine selenide-lyase (L-alanine-forming), encoded by (H_paniculata_contig4607_11517_1) or (H_paniculata_contig994_17527_1).
- an O6-methylguanine in DNA + a [protein]-L-cysteine -> a guanine in DNA + a [protein]-S-methyl-L-cysteine in the cytosol. 6-O-methylguanine-DNA methyltransferase, encoded by H_paniculata_contig8091_16103_1.
- palmitoyl-CoA + a [protein]-L-cysteine -> a [protein]-S-palmitoyl-L-cysteine + coenzyme A in the cytosol. RXN-14554, encoded by (H_paniculata_contig5185_12524_1) or (H_paniculata_contig6053_13733_1) or (H_paniculata_contig6911_14842_1) or (H_paniculata_contig7714_15734_1) or (H_paniculata_contig7949_15978_1) or (H_paniculata_contig4759_11807_1) or (H_paniculata_contig6095_13793_1) or (H_paniculata_contig1513_3035_1) or (H_paniculata_contig10020_33_1) or (H_paniculata_contig21316_5600_1 and H_paniculata_contig21316_5599_1) or (H_paniculata_contig1336_2103_1) or (H_paniculata_contig607_13752_1) or (H_paniculata_contig19357_4892_1) or (H_paniculata_contig9823_17454_1) or (H_paniculata_contig2336_6299_1) or (H_paniculata_contig675_14656_1) or (H_paniculata_contig5183_12520_1 and H_paniculata_contig5183_12519_1) or (H_paniculata_contig2398_6487_1).
- methylglyoxal + a [protein]-L-cysteine -> an S-(1-hydroxy-2-oxopropyl)-[protein]-L-cysteine in the cytosol. RXN-17633, no gene assigned.
- an S-(1-hydroxy-2-oxopropyl)-[protein]-L-cysteine + H2O -> a [protein]-L-cysteine + (R)-lactate + H+ in the cytosol. RXN-17634, encoded by (H_paniculata_contig4049_10473_1) or (H_paniculata_contig393_10219_1 and H_paniculata_contig970_17373_1) or (H_paniculata_contig1989_5080_1).
- an O4-methylthymine in DNA + a [protein]-L-cysteine -> a thymine in DNA + a [protein]-S-methyl-L-cysteine in the cytosol. RXN-17824, encoded by H_paniculata_contig8091_16103_1.
- glycolyl-CoA + H2O + oxaloacetate -> 1,2-dihydroxypropane-1,2,3-tricarboxylate + coenzyme A + H+ in the cytosol. citrate synthase, encoded by H_paniculata_contig2329_6272_1.
- a [disulfide-bond carrier protein] carrying a disulfide bond + a protein with reduced L-cysteine residues -> a [disulfide-bond carrier protein] with reduced L-cysteine residues + a protein with a disulfide bond in the cytosol. DISULFOXRED-RXN, encoded by (H_paniculata_contig4896_12049_1) or (H_paniculata_contig10131_112_1) or (H_paniculata_contig4019_10409_1) or (H_paniculata_contig1667_3768_1) or (H_paniculata_contig25921_7072_1) or (H_paniculata_contig9736_17399_1) or (H_paniculata_contig668_14567_1) or (H_paniculata_contig142_2549_1) or (H_paniculata_contig13426_2141_1) or (H_paniculata_contig2020_5212_1) or (H_paniculata_contig6398_14201_1) or (H_paniculata_contig13680_2266_1) or (H_paniculata_contig3451_9207_1) or (H_paniculata_contig5128_12438_1) or (H_paniculata_contig3504_9329_1) or (H_paniculata_contig4470_11271_1) or (H_paniculata_contig3241_8725_1) or (H_paniculata_contig81_16116_1) or (H_paniculata_contig329_8822_1) or (H_paniculata_contig966_17347_1 and H_paniculata_contig966_17348_1) or (H_paniculata_contig5347_12762_1) or (H_paniculata_contig11752_1120_1 and H_paniculata_contig75256_15508_1) or (H_paniculata_contig7271_15245_1) or (H_paniculata_contig4788_11855_1) or (H_paniculata_contig8964_16822_1) or (H_paniculata_contig1925_4853_1) or (H_paniculata_contig16454_3682_1) or (H_paniculata_contig178_4254_1) or (H_paniculata_contig4588_11486_1) or (H_paniculata_contig16177_3558_1) or (H_paniculata_contig9605_17308_1) or (H_paniculata_contig2018_5197_1).
- 2 glutathione + a protein with a disulfide bond -> glutathione disulfide + a protein with reduced L-cysteine residues in the cytosol. protein-disulfide reductase (glutathione), encoded by (H_paniculata_contig6073_13760_1) or (H_paniculata_contig66705_14556_1) or (H_paniculata_contig966_17347_1 and H_paniculata_contig966_17348_1).
- S-sulfanylglutathione + glutathione <-> hydrogen sulfide + glutathione disulfide in the cytosol. RXN-15348, no gene assigned.
- hydrosulfide + H+ <-> hydrogen sulfide in the cytosol. RXN-22286, no gene assigned.
- 9,9'-di-cis-ζ-carotene + 2 an electron-transfer quinone -> prolycopene + 2 an electron-transfer quinol in the cytosol. 9,9'-dicis-zeta-carotene desaturase, encoded by (H_paniculata_contig4229_10822_1) or (H_paniculata_contig320_8618_1).
- all-trans neurosporene + an electron-transfer quinone -> all-trans-lycopene + an electron-transfer quinol in the cytosol. RXN-19141, encoded by (H_paniculata_contig4229_10822_1) or (H_paniculata_contig320_8618_1).
- β-zeacarotene + an electron-transfer quinone -> γ-carotene + an electron-transfer quinol in the cytosol. RXN-19142, encoded by (H_paniculata_contig4229_10822_1) or (H_paniculata_contig320_8618_1).
- an electron-transfer quinone + choline -> an electron-transfer quinol + betaine aldehyde in the cytosol. RXN0-7230, encoded by (H_paniculata_contig4403_11155_1 and H_paniculata_contig17516_4149_1) or (H_paniculata_contig4403_11155_1) or (H_paniculata_contig22_5816_1).
- L-kynurenine + glyoxylate -> kynurenate + glycine + H2O + H+ in the cytosol. kynurenine-glyoxylate transaminase, encoded by H_paniculata_contig3454_9219_1.
- 3-hydroxy-L-kynurenine + glyoxylate -> xanthurenate + glycine + H2O in the cytosol. kynurenine-glyoxylate transaminase, encoded by H_paniculata_contig3454_9219_1.
- L-ornithine + a 2-oxo carboxylate <-> a proteinogenic amino acid + L-glutamate-5-semialdehyde in the cytosol. L-ornithine 5-aminotransferase, encoded by H_paniculata_contig1839_4505_1 and H_paniculata_contig28063_7667_1.
- a (2S)-2-hydroxycarboxylate + NAD+ <-> a 2-oxo carboxylate + NADH + H+ in the cytosol. RXN-13927, encoded by H_paniculata_contig6658_14539_1.
- a peptide with an N-terminal L-proline + H2O -> L-proline + a peptide in the cytosol. Pro-X aminopeptidase, encoded by (H_paniculata_contig1162_1045_1) or (H_paniculata_contig8774_16693_1) or (H_paniculata_contig10168_138_1) or (H_paniculata_contig2558_6963_1) or (H_paniculata_contig7052_15014_1).
- a peptide with an N-terminal L-methionine + H2O -> L-methionine + a peptide in the cytosol. L-methionine aminopeptidase, encoded by (H_paniculata_contig3801_9971_1) or (H_paniculata_contig374_9849_1) or (H_paniculata_contig568_13222_1) or (H_paniculata_contig3158_8518_1) or (H_paniculata_contig2155_5685_1) or (H_paniculata_contig195_4932_1) or (H_paniculata_contig13847_2359_1).
- L-tryptophan + 4-(methylsulfanyl)-2-oxobutanoate <-> (indol-3-yl)pyruvate + L-methionine in the cytosol. Aminotransferase, encoded by H_paniculata_contig2768_7581_1.
- L-methionine + hydrogen peroxide -> L-methionine S-oxide + H2O in the cytosol. L-methionine S-oxide reductase (H2O2), no gene assigned.
- L-methionine + hydrogen peroxide -> L-methionine-(S)-S-oxide + H2O in the cytosol. RXN0-7187, no gene assigned.
- L-methionine-(S)-S-oxide + a reduced thioredoxin -> L-methionine + an oxidized thioredoxin + H2O in the cytosol. L-methionine:thioredoxin-disulfide S-oxidoreductase, encoded by (H_paniculata_contig2191_5787_1) or (H_paniculata_contig22840_6099_1) or (H_paniculata_contig5857_13460_1).
- L-methionine + hydrogen peroxide -> L-methionine-(R)-S-oxide + H2O in the cytosol. RXN0-7188, no gene assigned.
- 2 a reduced ferredoxin [iron-sulfur] cluster + an oxidized thioredoxin + 2 H+ -> 2 an oxidized ferredoxin [iron-sulfur] cluster + a reduced thioredoxin in the cytosol. RXN-9944, encoded by H_paniculata_contig51048_12402_1.
- a reduced thioredoxin + an organic hydroperoxide -> an oxidized thioredoxin + H2O + an alcohol in the cytosol. 1.11.1.15-RXN, encoded by (H_paniculata_contig31837_8575_1) or (H_paniculata_contig1906_4777_1) or (H_paniculata_contig3222_8678_1) or (H_paniculata_contig398_10318_1) or (H_paniculata_contig62707_14032_1) or (H_paniculata_contig3153_8510_1) or (H_paniculata_contig4213_10799_1) or (H_paniculata_contig6684_14572_1) or (H_paniculata_contig13922_2403_1) or (H_paniculata_contig2379_6431_1) or (H_paniculata_contig4164_10697_1) or (H_paniculata_contig534_12752_1) or (H_paniculata_contig3222_8678_1 and H_paniculata_contig1906_4777_1) or (H_paniculata_contig4788_11855_1) or (H_paniculata_contig6702_14597_1).
- a protein-L-methionine-(R)-S-oxide + a reduced thioredoxin -> a [protein]-L-methionine + an oxidized thioredoxin + H2O in the cytosol. MsrB, encoded by (H_paniculata_contig11526_985_1) or (H_paniculata_contig76785_15678_1) or (H_paniculata_contig7507_15485_1) or (H_paniculata_contig302_8192_1) or (H_paniculata_contig958_17287_1) or (H_paniculata_contig275_7525_1) or (H_paniculata_contig595_13588_1) or (H_paniculata_contig12763_1735_1) or (H_paniculata_contig362_9601_1).
- 2 S-adenosyl-L-methionine + arsenic triglutathione + H2O + 2 a reduced thioredoxin -> dimethylarsinous acid + 2 S-adenosyl-L-homocysteine + 3 glutathione + 2 an oxidized thioredoxin + 2 H+ in the cytosol. S-adenosyl-L-methionine:arsenite As-methyltransferase, encoded by (H_paniculata_contig2489_6760_1) or (H_paniculata_contig7140_15120_1).